L-arginine biosynthesis in Microlunatus soli

Class: Amino-acid biosynthesis. Proteins placed by automatic annotation (unreviewed entries).

Sub-pathway: N(2)-acetyl-L-ornithine from L-glutamate
Step 1 of 4: amino-acid N-acetyltransferase (EC 2.3.1.1); glutamate N-acetyltransferase (EC 2.3.1.35). Genes: argJ (SAMN04489812_4288, A0A1H1XXA7)
  L-glutamate + acetyl-CoA = N-acetyl-L-glutamate + CoA + H(+) [RHEA:24292]
  N(2)-acetyl-L-ornithine + L-glutamate = N-acetyl-L-glutamate + L-ornithine [RHEA:15349]
Step 2 of 4: acetylglutamate kinase (EC 2.7.2.8). Genes: argB (SAMN04489812_4289, A0A1H1XYS2)
  N-acetyl-L-glutamate + ATP = N-acetyl-L-glutamyl 5-phosphate + ADP [RHEA:14629]
Step 3 of 4: N-acetyl-gamma-glutamyl-phosphate reductase (EC 1.2.1.38). Genes: argC (SAMN04489812_4287, A0A1H1XX83)
  N-acetyl-L-glutamate 5-semialdehyde + phosphate + NADP(+) = N-acetyl-L-glutamyl 5-phosphate + NADPH + H(+) [RHEA:21588]
Step 4 of 4: acetylornithine transaminase (EC 2.6.1.11). Genes: argD (SAMN04489812_4290, A0A1H1XXZ6)
  N(2)-acetyl-L-ornithine + 2-oxoglutarate = N-acetyl-L-glutamate 5-semialdehyde + L-glutamate [RHEA:18049]

Sub-pathway: carbamoyl phosphate from bicarbonate
Step 1 of 1: carbamoyl-phosphate synthase (glutamine-hydrolyzing) (EC 6.3.5.5). Genes: carA (SAMN04489812_5994, A0A1H2AKW2)
  hydrogencarbonate + L-glutamine + 2 ATP + H2O = carbamoyl phosphate + L-glutamate + 2 ADP + phosphate + 2 H(+) [RHEA:18633]
  L-glutamine + H2O = L-glutamate + NH4(+) [RHEA:15889]
Step 1 of 1: carbamoyl-phosphate synthase (glutamine-hydrolyzing) (EC 6.3.5.5); carbamoyl-phosphate synthase (ammonia) (EC 6.3.4.16). Genes: carB (SAMN04489812_5993, A0A1H2AJL5)
  hydrogencarbonate + L-glutamine + 2 ATP + H2O = carbamoyl phosphate + L-glutamate + 2 ADP + phosphate + 2 H(+) [RHEA:18633]
  hydrogencarbonate + NH4(+) + 2 ATP = carbamoyl phosphate + 2 ADP + phosphate + 2 H(+) [RHEA:18029]

Sub-pathway: L-arginine from L-ornithine and carbamoyl phosphate
Step 2 of 3: argininosuccinate synthase (EC 6.3.4.5). Genes: argG (SAMN04489812_5952, A0A1H2AHU5)
  L-citrulline + L-aspartate + ATP = 2-(N(omega)-L-arginino)succinate + AMP + diphosphate + H(+) [RHEA:10932]
Step 3 of 3: argininosuccinate lyase (EC 4.3.2.1). Genes: argH (SAMN04489812_4293, A0A1H1XXM9)
  2-(N(omega)-L-arginino)succinate = fumarate + L-arginine [RHEA:24020]

Not placed at a step:
Other members. Genes: SAMN04489812_3362 (A0A1H1VWZ2), argR (SAMN04489812_4292, A0A1H1XXJ9)
